570374.3 (emmamglass/ProbioticsAndWomensHealth): Ascorbate and aldarate metabolism
Organism: Corynebacterium sanguinis
4 reactions and 3 genes.
The model file names no subsystems; reactions are grouped by the subsystem or pathway that their identifiers have in BiGG, VMH, KEGG or MetaCyc, so a group may be only a fragment of its pathway.
The model names genes by KEGG entries, such as sld:T261_0279. These are probably homologs, not this organism's own genes.

- Glucurone + 2 H2O + NAD <-> D-Glucarate + NADH + 3 H+ in the cytosol. D-Glucuronolactone:NAD+ oxidoreductase (EC 1.2.1.3), encoded by sld:T261_0279.
- L-Ascorbate 6-phosphate + H2O <-> 3-keto-L-gulonate-6-phosphate in the cytosol. L-ascorbate 6-phosphate lactonase (EC 3.1.1.-), encoded by hxa:Halxa_3321.
- L-Gulonolactone + O2 -> L-xylo-Hexulonolactone + H2O2 in the cytosol. L-Gulono-1,4-Lactone:Oxygen 2-Oxidoreductase (EC 1.1.3.8), encoded by riv:Riv7116_6302.
- L-Ascorbate + H+ <-> L-xylo-Hexulonolactone in the cytosol. rxn00449 (EC 1.1.3.8), encoded by riv:Riv7116_6302.

Genes: sld:T261_0279, hxa:Halxa_3321, riv:Riv7116_6302